Solute transport > carrier-mediated transport > OPT family > iron chelator transporter (YSL)
Brassica oleracea, MapMan bin assignment (PLAZA 5.0)

Identifier: 24.2.10.1
Parent bin: Solute transport > carrier-mediated transport > OPT family

Genes assigned to this bin (13):
- BolC1t01859H
- BolC1t04621H
- BolC2t07953H
- BolC3t17181H
- BolC3t17191H
- BolC3t20282H
- BolC4t26622H
- BolC6t39011H
- BolC7t44863H
- BolC7t45831H
- BolC8t47323H
- BolC9t53266H
- BolC9t57230H
